MapMan bin: Lipid metabolism > glycerolipid metabolism > cardiolipin biosynthesis > cardiolipin synthase
Species: Spirodela polyrhiza
Database: MapMan bin assignment (MapMan store resource 545)
Identifier: 5.2.8.1
Parent bin: Lipid metabolism > glycerolipid metabolism > cardiolipin biosynthesis

Genes assigned to this bin (1):
- spipo14g0051000
